L-phenylalanine biosynthesis in Kribbella italica

Class: Amino-acid biosynthesis. Proteins placed by automatic annotation (unreviewed entries).

Sub-pathway: phenylpyruvate from prephenate
Step 1 of 1: prephenate dehydratase (EC 4.2.1.51). Genes: HDA39_000327 (A0A7W9J2C1)
  prephenate + H(+) = 3-phenylpyruvate + CO2 + H2O [RHEA:21648]
